RNA degradation - Candidatus Thioglobus autotrophicus
KEGG pathway tho03018
Organism: Candidatus Thioglobus autotrophicus (Prokaryotes > Bacteria > other Gammaproteobacteria > Thioglobus)
Projected from a reference pathway through KEGG orthologs, so not all of it need apply to this organism.
Class: Genetic Information Processing > Folding, sorting and degradation

Genes
- SP60_06345: RNA pyrophosphohydrolase [K08311; EC 3.6.1.-]
- eno (SP60_01225): enolase [K01689; EC 4.2.1.11]
- SP60_04885: hypothetical protein [K11927; EC 5.6.2.7]
- SP60_03015: RNA helicase [K05592; EC 5.6.2.7]
- rho (SP60_00295): transcription termination factor Rho [K03628]
- dnaK (SP60_01215): molecular chaperone DnaK [K04043]
- groEL (SP60_07855): molecular chaperone GroEL [K04077; EC 5.6.1.7]
- SP60_00280: poly(A) polymerase [K00970; EC 2.7.7.19]
